# AA61G00209 targets

Organism: Aethionema arabicum
Source: PlantRegMap
Method: promoter scan with the factor's binding motif, no further support

Genes with the motif in their promoter (1106):
AA100G00008, AA1029G00003, AA102G00017, AA102G00026, AA102G00043, AA102G00050, AA102G00052, AA102G00083, AA102G00105, AA102G00129, AA102G00137, AA102G00159, AA102G00183, AA102G00207, AA102G00212, AA102G00213, AA102G00220, AA102G00225, AA102G00341, AA102G00342, AA104G00002, AA104G00003, AA106G00015, AA107G00003, AA108G00005,
AA10G00017, AA10G00042, AA10G00048, AA10G00055, AA10G00072, AA10G00078, AA10G00099, AA10G00109, AA10G00153, AA10G00171, AA10G00172, AA10G00201, AA10G00202, AA10G00223, AA10G00274, AA10G00275, AA10G00292, AA10G00320, AA10G00403, AA10G00412, AA10G00416, AA10G00438, AA10G00439, AA1105G00001, AA110G00001,
AA110G00002, AA110G00007, AA110G00014, AA111G00002, AA111G00006, AA111G00010, AA114G00009, AA1162G00001, AA1165G00002, AA116G00006, AA1173G00002, AA1178G00001, AA118G00008, AA118G00014, AA118G00023, AA118G00026, AA118G00028, AA118G00030, AA118G00040, AA118G00063, AA119G00014, AA11G00025, AA11G00042, AA11G00058, AA11G00073,
AA11G00092, AA11G00112, AA11G00144, AA121G00004, AA121G00007, AA1237G00001, AA123G00002, AA123G00081, AA123G00128, AA123G00178, AA1247G00001, AA125G00010, AA127G00010, AA128G00005, AA129G00015, AA12G00061, AA12G00066, AA12G00096, AA12G00098, AA12G00131, AA12G00133, AA12G00166, AA12G00181, AA12G00193, AA12G00194,
AA12G00206, AA12G00218, AA131G00012, AA131G00062, AA131G00072, AA132G00006, AA134G00002, AA134G00008, AA134G00016, AA134G00023, AA134G00043, AA136G00011, AA1372G00001, AA1399G00002, AA139G00004, AA13G00001, AA13G00005, AA13G00009, AA13G00026, AA13G00068, AA13G00081, AA13G00084, AA13G00128, AA13G00136, AA13G00137,
AA140G00004, AA143G00007, AA1455G00002, AA145G00006, AA1469G00001, AA148G00001, AA148G00002, AA14G00042, AA14G00057, AA14G00079, AA14G00093, AA151G00003, AA1538G00001, AA154G00006, AA159G00004, AA15G00039, AA15G00069, AA15G00070, AA15G00099, AA15G00100, AA15G00126, AA15G00144, AA15G00155, AA15G00166, AA15G00188,
AA15G00194, AA15G00200, AA15G00305, AA15G00310, AA15G00322, AA163G00007, AA166G00013, AA167G00008, AA168G00023, AA169G00012, AA16G00021, AA16G00023, AA16G00035, AA16G00041, AA16G00043, AA16G00065, AA16G00075, AA16G00087, AA16G00090, AA16G00097, AA16G00098, AA16G00102, AA16G00108, AA16G00109, AA16G00112,
AA17G00042, AA17G00067, AA17G00072, AA17G00093, AA17G00099, AA17G00134, AA183G00004, AA189G00002, AA18G00050, AA18G00114, AA18G00156, AA18G00161, AA1938G00001, AA198G00005, AA198G00006, AA198G00023, AA198G00025, AA198G00034, AA19G00003, AA19G00037, AA19G00062, AA19G00068, AA19G00129, AA19G00130, AA19G00191,
AA19G00209, AA19G00218, AA19G00260, AA19G00273, AA19G00282, AA19G00292, AA19G00314, AA19G00343, AA19G00372, AA19G00419, AA1G00045, AA1G00051, AA1G00080, AA1G00113, AA1G00128, AA1G00146, AA1G00165, AA204G00002, AA204G00007, AA204G00009, AA205G00006, AA20G00009, AA20G00025, AA20G00070, AA20G00104,
AA20G00121, AA20G00122, AA20G00123, AA20G00124, AA20G00125, AA210G00005, AA2131G00001, AA21G00034, AA21G00035, AA21G00036, AA21G00042, AA21G00053, AA21G00104, AA21G00105, AA21G00129, AA21G00162, AA21G00183, AA21G00252, AA21G00253, AA21G00264, AA21G00282, AA21G00293, AA21G00322, AA21G00351, AA21G00369,
AA21G00379, AA21G00397, AA21G00419, AA21G00437, AA21G00451, AA21G00459, AA21G00540, AA21G00559, AA222G00002, AA224G00007, AA228G00016, AA229G00007, AA22G00003, AA22G00021, AA22G00062, AA235G00003, AA237G00004, AA23G00037, AA23G00072, AA23G00075, AA23G00101, AA240G00002, AA240G00004, AA240G00007, AA240G00009,
AA244G00009, AA246G00005, AA246G00012, AA24G00035, AA24G00048, AA253G00004, AA25G00045, AA25G00056, AA25G00059, AA25G00075, AA25G00084, AA25G00150, AA263G00002, AA263G00005, AA268G00002, AA26G00002, AA26G00044, AA26G00081, AA26G00108, AA26G00115, AA26G00130, AA26G00131, AA26G00144, AA26G00161, AA26G00173,
AA26G00334, AA26G00350, AA26G00358, AA26G00359, AA26G00371, AA26G00376, AA26G00379, AA26G00398, AA26G00419, AA26G00427, AA26G00470, AA26G00494, AA26G00514, AA26G00533, AA26G00540, AA26G00541, AA26G00568, AA26G00575, AA26G00614, AA26G00622, AA26G00644, AA26G00652, AA26G00669, AA26G00709, AA26G00710,
AA26G00717, AA26G00732, AA26G00736, AA26G00763, AA26G00804, AA26G00815, AA26G00816, AA272G00001, AA275G00003, AA276G00003, AA27G00014, AA27G00020, AA27G00042, AA27G00061, AA27G00195, AA287G00003, AA288G00003, AA288G00007, AA28G00002, AA28G00011, AA28G00026, AA28G00030, AA290G00002, AA29G00023, AA29G00034,
AA29G00095, AA29G00102, AA29G00183, AA29G00192, AA29G00193, AA29G00195, AA29G00251, AA29G00258, AA29G00273, AA29G00303, AA29G00317, AA2G00078, AA2G00083, AA2G00092, AA2G00096, AA2G00103, AA2G00134, AA2G00170, AA2G00194, AA2G00209, AA2G00212, AA302G00002, AA305G00005, AA305G00007, AA30G00020,
AA30G00024, AA30G00033, AA30G00046, AA30G00159, AA30G00165, AA30G00201, AA30G00202, AA30G00203, AA30G00231, AA30G00249, AA30G00255, AA30G00264, AA30G00285, AA30G00335, AA30G00339, AA30G00376, AA31G00011, AA31G00031, AA31G00092, AA31G00093, AA31G00135, AA31G00142, AA31G00145, AA31G00158, AA31G00229,
AA31G00305, AA31G00320, AA31G00322, AA31G00333, AA31G00352, AA31G00406, AA31G00425, AA31G00434, AA31G00435, AA31G00448, AA31G00454, AA31G00487, AA31G00503, AA31G00511, AA31G00515, AA31G00560, AA31G00600, AA31G00603, AA31G00632, AA31G00658, AA31G00663, AA31G00664, AA31G00698, AA31G00700, AA31G00724,
AA31G00748, AA31G00773, AA31G00774, AA31G00858, AA31G00869, AA31G00883, AA329G00004, AA32G00002, AA32G00026, AA32G00105, AA32G00112, AA32G00114, AA32G00123, AA32G00155, AA32G00156, AA32G00157, AA32G00158, AA32G00159, AA32G00160, AA32G00161, AA32G00162, AA32G00168, AA32G00175, AA32G00201, AA32G00221,
AA32G00224, AA32G00243, AA32G00252, AA32G00253, AA32G00266, AA32G00267, AA32G00368, AA32G00376, AA32G00379, AA32G00390, AA32G00392, AA32G00409, AA32G00414, AA32G00444, AA32G00462, AA32G00475, AA32G00479, AA32G00491, AA32G00497, AA32G00512, AA32G00526, AA32G00539, AA32G00558, AA32G00559, AA32G00584,
AA32G00594, AA32G00629, AA32G00630, AA32G00637, AA32G00649, AA32G00650, AA32G00734, AA32G00751, AA32G00834, AA32G00835, AA32G00842, AA32G00863, AA32G00867, AA32G00870, AA32G00916, AA32G00932, AA32G00935, AA32G00938, AA32G00965, AA32G00966, AA32G00982, AA32G00984, AA32G01073, AA32G01093, AA32G01094,
AA32G01144, AA32G01147, AA32G01154, AA32G01179, AA32G01235, AA33G00011, AA33G00029, AA33G00050, AA33G00086, AA33G00087, AA33G00115, AA33G00129, AA33G00183, AA33G00188, AA33G00192, AA33G00201, AA33G00217, AA33G00218, AA33G00220, AA33G00223, AA33G00235, AA33G00240, AA33G00242, AA33G00245, AA33G00252,
AA33G00253, AA33G00279, AA33G00299, AA33G00338, AA342G00001, AA343G00001, AA345G00004, AA347G00006, AA347G00007, AA348G00002, AA34G00010, AA34G00012, AA34G00056, AA351G00003, AA35G00021, AA35G00025, AA35G00031, AA35G00072, AA36G00033, AA36G00034, AA36G00056, AA375G00001, AA37G00038, AA37G00091, AA37G00092,
AA37G00134, AA37G00143, AA37G00145, AA37G00148, AA37G00152, AA37G00157, AA37G00164, AA37G00178, AA37G00191, AA37G00192, AA38G00011, AA38G00061, AA38G00092, AA38G00097, AA394G00004, AA394G00014, AA397G00001, AA39G00009, AA39G00024, AA39G00058, AA39G00084, AA39G00087, AA39G00097, AA39G00101, AA39G00124,
AA39G00143, AA39G00158, AA39G00165, AA39G00180, AA39G00190, AA39G00195, AA39G00221, AA39G00267, AA39G00305, AA39G00311, AA39G00344, AA39G00369, AA39G00375, AA39G00384, AA39G00385, AA39G00397, AA39G00421, AA39G00427, AA39G00428, AA39G00444, AA39G00445, AA39G00446, AA39G00462, AA39G00463, AA39G00489,
AA39G00494, AA39G00548, AA39G00550, AA39G00591, AA39G00605, AA39G00654, AA39G00714, AA39G00790, AA39G00802, AA3G00003, AA3G00032, AA3G00067, AA3G00077, AA3G00082, AA3G00087, AA3G00105, AA3G00140, AA3G00141, AA3G00161, AA3G00190, AA3G00220, AA3G00221, AA3G00259, AA40G00049, AA40G00052,
AA40G00053, AA40G00102, AA40G00150, AA40G00196, AA40G00221, AA40G00225, AA40G00228, AA40G00237, AA40G00238, AA40G00245, AA40G00269, AA40G00331, AA40G00371, AA40G00428, AA40G00434, AA40G00450, AA40G00451, AA40G00514, AA40G00534, AA40G00535, AA40G00551, AA40G00552, AA40G00556, AA40G00571, AA40G00581,
AA40G00588, AA40G00631, AA40G00635, AA40G00676, AA41G00022, AA41G00027, AA41G00030, AA41G00048, AA41G00049, AA420G00003, AA420G00004, AA420G00005, AA42G00007, AA42G00009, AA42G00050, AA430G00003, AA435G00002, AA439G00003, AA43G00013, AA43G00014, AA43G00031, AA43G00035, AA43G00081, AA43G00082, AA43G00123,
AA446G00001, AA447G00004, AA44G00010, AA44G00039, AA44G00136, AA44G00149, AA44G00153, AA44G00166, AA44G00167, AA44G00198, AA44G00213, AA44G00224, AA44G00232, AA44G00300, AA44G00336, AA44G00359, AA44G00360, AA44G00381, AA44G00382, AA44G00427, AA44G00428, AA44G00498, AA44G00567, AA44G00568, AA44G00572,
AA44G00592, AA44G00714, AA44G00716, AA44G00717, AA44G00718, AA44G00719, AA455G00001, AA462G00003, AA46G00017, AA46G00061, AA46G00182, AA46G00204, AA47G00013, AA483G00005, AA487G00002, AA48G00010, AA48G00022, AA48G00023, AA49G00019, AA49G00033, AA49G00048, AA4G00002, AA4G00010, AA4G00011, AA4G00041,
AA4G00055, AA4G00074, AA4G00105, AA4G00125, AA4G00126, AA4G00130, AA4G00132, AA4G00169, AA4G00176, AA4G00177, AA4G00180, AA4G00181, AA4G00205, AA4G00208, AA4G00226, AA4G00232, AA4G00233, AA4G00300, AA4G00312, AA503G00003, AA51G00035, AA51G00036, AA529G00004, AA52G00056, AA52G00058,
AA53G00001, AA53G00004, AA53G00040, AA53G00240, AA53G00275, AA53G00285, AA53G00304, AA53G00312, AA53G00332, AA53G00341, AA53G00352, AA53G00356, AA53G00392, AA53G00395, AA53G00404, AA53G00417, AA53G00418, AA53G00428, AA53G00437, AA53G00443, AA53G00459, AA53G00481, AA53G00494, AA53G00524, AA53G00555,
AA53G00575, AA53G00581, AA53G00606, AA53G00631, AA53G00696, AA53G00717, AA53G00730, AA53G00766, AA53G00767, AA53G00771, AA53G00774, AA53G00815, AA53G00820, AA53G00825, AA53G00847, AA53G00852, AA53G00865, AA53G00892, AA53G00898, AA53G00902, AA53G00940, AA53G01009, AA53G01011, AA53G01074, AA53G01124,
AA53G01140, AA53G01177, AA53G01213, AA53G01231, AA53G01232, AA53G01235, AA53G01236, AA53G01238, AA53G01244, AA53G01254, AA53G01270, AA53G01285, AA53G01349, AA53G01353, AA53G01378, AA53G01379, AA53G01383, AA53G01396, AA53G01397, AA53G01402, AA54G00002, AA54G00007, AA54G00028, AA54G00029, AA54G00096,
AA54G00103, AA54G00116, AA54G00121, AA54G00143, AA54G00174, AA54G00178, AA54G00186, AA54G00221, AA54G00241, AA54G00288, AA54G00289, AA54G00290, AA54G00291, AA54G00330, AA54G00348, AA54G00351, AA54G00356, AA54G00407, AA54G00434, AA55G00050, AA55G00060, AA56G00038, AA56G00053, AA56G00056, AA578G00001,
AA57G00065, AA57G00066, AA57G00085, AA57G00141, AA57G00152, AA57G00187, AA57G00196, AA57G00208, AA57G00215, AA57G00241, AA57G00249, AA57G00306, AA57G00333, AA57G00374, AA57G00445, AA57G00488, AA57G00500, AA58G00001, AA59G00018, AA59G00019, AA5G00012, AA5G00053, AA5G00061, AA5G00080, AA5G00091,
AA5G00101, AA5G00104, AA5G00113, AA5G00143, AA5G00155, AA5G00198, AA5G00208, AA606G00002, AA606G00004, AA60G00010, AA60G00014, AA60G00096, AA60G00099, AA60G00165, AA60G00170, AA60G00172, AA60G00206, AA60G00288, AA61G00014, AA61G00042, AA61G00046, AA61G00055, AA61G00072, AA61G00085, AA61G00086,
AA61G00109, AA61G00135, AA61G00160, AA61G00163, AA61G00170, AA61G00176, AA61G00186, AA61G00251, AA61G00252, AA61G00343, AA61G00344, AA61G00387, AA61G00390, AA61G00426, AA61G00433, AA61G00453, AA61G00464, AA61G00489, AA61G00520, AA61G00580, AA61G00629, AA61G00633, AA61G00645, AA61G00655, AA61G00689,
AA621G00001, AA62G00015, AA63G00027, AA63G00032, AA64G00004, AA64G00025, AA658G00001, AA65G00032, AA65G00050, AA65G00060, AA65G00074, AA65G00086, AA65G00094, AA65G00097, AA65G00146, AA65G00152, AA65G00210, AA65G00260, AA65G00285, AA65G00291, AA65G00307, AA65G00329, AA66G00022, AA679G00002, AA67G00025,
AA67G00030, AA67G00037, AA69G00011, AA69G00026, AA69G00033, AA6G00006, AA6G00021, AA6G00023, AA6G00060, AA6G00077, AA6G00080, AA6G00118, AA6G00127, AA6G00220, AA6G00249, AA6G00258, AA6G00259, AA6G00304, AA6G00308, AA6G00331, AA6G00332, AA6G00348, AA70G00016, AA711G00001, AA72G00003,
AA72G00018, AA72G00028, AA73G00003, AA746G00001, AA74G00013, AA74G00015, AA74G00028, AA75G00024, AA75G00049, AA76G00014, AA77G00002, AA78G00002, AA78G00012, AA78G00029, AA79G00012, AA79G00032, AA79G00046, AA7G00005, AA7G00031, AA7G00065, AA7G00070, AA7G00083, AA7G00097, AA7G00110, AA7G00131,
AA7G00147, AA805G00001, AA80G00009, AA814G00002, AA81G00004, AA81G00015, AA81G00030, AA81G00037, AA81G00056, AA81G00062, AA81G00067, AA82G00013, AA83G00011, AA83G00021, AA84G00016, AA85G00012, AA85G00014, AA85G00018, AA86G00007, AA87G00028, AA87G00029, AA87G00047, AA87G00071, AA87G00073, AA87G00078,
AA87G00095, AA87G00112, AA87G00134, AA87G00166, AA87G00185, AA87G00186, AA87G00207, AA87G00257, AA87G00301, AA87G00313, AA87G00319, AA87G00328, AA87G00335, AA87G00379, AA88G00018, AA89G00003, AA89G00023, AA89G00058, AA8G00047, AA8G00056, AA8G00057, AA8G00065, AA8G00090, AA8G00093, AA8G00095,
AA8G00120, AA8G00121, AA8G00124, AA8G00152, AA8G00179, AA8G00208, AA8G00280, AA8G00300, AA8G00316, AA8G00330, AA91G00002, AA93G00058, AA93G00075, AA93G00076, AA93G00084, AA93G00089, AA93G00119, AA93G00122, AA93G00123, AA93G00124, AA93G00141, AA93G00158, AA93G00177, AA93G00192, AA93G00193,
AA93G00231, AA93G00256, AA93G00280, AA96G00042, AA96G00043, AA96G00102, AA96G00117, AA96G00119, AA96G00130, AA97G00032, AA97G00034, AA996G00002, AA996G00003, AA996G00004, AA9G00014, AA9G00023, AA9G00057, AA9G00079, AA9G00080, AA9G00085, AA9G00093, AA9G00105, AA9G00106, AA9G00109, AA9G00130,
AA9G00146, AA9G00148, AA9G00160, AA9G00188, AA9G00194, AA9G00205
